One subsystem of 8010 (GEMsforTrophicLevels), a genome-scale metabolic model of Esox lucius: 38 reactions and 9 genes.

reaction | equation | compartment | EC | gene rule | PMID
Acyl Coenzyme A Oxidase | hexacosenoyl-CoA + O2 -> H2O2 + trans,cis-2,17-hexacosadienoyl-CoA | peroxisome | 1.3.3.6 | acox1 or acox3 | -
Enoyl Coenzyme A Hydratase | H2O + trans,cis-2,17-hexacosadienoyl-CoA -> 3(S)-hydroxy-hexacosenoyl-CoA | peroxisome | 4.2.1.17 | hadhab and eci2 and ehhadh and eci1 | -
3-Hydroxyacyl Coenzyme A Dehydrogenase | 3(S)-hydroxy-hexacosenoyl-CoA + NAD+ -> 3-oxo-hexacosenoyl-CoA + H+ + NADH | peroxisome | 1.1.1.35, 1.1.1.211 | acaa1 and ehhadh and hsd17b4 | -
Acetyl Coenzyme A C-Acyltransferase | 3-oxo-hexacosenoyl-CoA + CoA -> (15Z)-tetracosenoyl-CoA + acetyl-CoA | peroxisome | 2.3.1.16 | acaa1 and myo5b | -
Acyl Coenzyme A Oxidase | (15Z)-tetracosenoyl-CoA + O2 -> H2O2 + trans,cis-2,15-tetracosadienoyl-CoA | peroxisome | 1.3.3.6 | acox1 or acox3 | -
Enoyl Coenzyme A Hydratase | H2O + trans,cis-2,15-tetracosadienoyl-CoA -> 3(S)-hydroxy-cis-15-tetracosaenoyl-CoA | peroxisome | 4.2.1.17 | hadhab and eci2 and ehhadh and eci1 | -
3-Hydroxyacyl Coenzyme A Dehydrogenase | 3(S)-hydroxy-cis-15-tetracosaenoyl-CoA + NAD+ -> 3-oxo-cis-15-tetracosaenoyl-CoA + H+ + NADH | peroxisome | 1.1.1.35, 1.1.1.211 | acaa1 and ehhadh and hsd17b4 | -
Acetyl Coenzyme A C-Acyltransferase | 3-oxo-cis-15-tetracosaenoyl-CoA + CoA -> (13Z)-docosenoyl-CoA + acetyl-CoA | peroxisome | 2.3.1.16 | acaa1 and myo5b | -
Acyl Coenzyme A Oxidase | (13Z)-docosenoyl-CoA + O2 -> H2O2 + trans,cis-2,13-docosadienoyl-CoA | peroxisome | 1.3.3.6 | acox1 or acox3 | -
Enoyl Coenzyme A Hydratase | H2O + trans,cis-2,13-docosadienoyl-CoA -> 3(S)-hydroxy-13-cis-docosenoyl-CoA | peroxisome | 4.2.1.17 | hadhab and eci2 and ehhadh and eci1 | -
3-Hydroxyacyl Coenzyme A Dehydrogenase | 3(S)-hydroxy-13-cis-docosenoyl-CoA + NAD+ -> 3-oxo-13cis-docosenoyl-CoA + H+ + NADH | peroxisome | 1.1.1.35, 1.1.1.211 | acaa1 and ehhadh and hsd17b4 | -
Acetyl Coenzyme A C-Acyltransferase | 3-oxo-13cis-docosenoyl-CoA + CoA -> (11Z)-eicosenoyl-CoA + acetyl-CoA | peroxisome | 2.3.1.16 | acaa1 and myo5b | -
Acyl Coenzyme A Oxidase | (11Z)-eicosenoyl-CoA + O2 -> H2O2 + trans,cis-2,11-eicosadienoyl-CoA | peroxisome | 1.3.3.6 | acox1 or acox3 | -
Enoyl Coenzyme A Hydratase | H2O + trans,cis-2,11-eicosadienoyl-CoA -> 3(S)-hydroxy-11-cis-eicosenoyl-CoA | peroxisome | 4.2.1.17 | hadhab and eci2 and ehhadh and eci1 | -
3-Hydroxyacyl Coenzyme A Dehydrogenase | 3(S)-hydroxy-11-cis-eicosenoyl-CoA + NAD+ -> 3-oxo-11-cis-eicosenoyl-CoA + H+ + NADH | peroxisome | 1.1.1.35, 1.1.1.211 | acaa1 and ehhadh and hsd17b4 | -
Acetyl Coenzyme A C-Acyltransferase | 3-oxo-11-cis-eicosenoyl-CoA + CoA -> acetyl-CoA + oleoyl-CoA | peroxisome | 2.3.1.16 | acaa1 and myo5b | -
Acyl Coenzyme A Oxidase | O2 + oleoyl-CoA -> H2O2 + trans,cis-octadeca-2,9-dienoyl-CoA | peroxisome | 1.3.3.6 | acox1 or acox3 | -
Enoyl Coenzyme A Hydratase | H2O + trans,cis-octadeca-2,9-dienoyl-CoA -> (S)-3-hydroxyoleyleoyl-CoA | peroxisome | 4.2.1.17 | hadhab and eci2 and ehhadh and eci1 | -
3-Hydroxyacyl Coenzyme A Dehydrogenase | (S)-3-hydroxyoleyleoyl-CoA + NAD+ -> 3-oxooleoyl-CoA + H+ + NADH | peroxisome | 1.1.1.35, 1.1.1.211 | acaa1 and ehhadh and hsd17b4 | -
Acetyl Coenzyme A C-Acyltransferase | 3-oxooleoyl-CoA + CoA -> 7-hexadecenoyl-CoA + acetyl-CoA | peroxisome | 2.3.1.16 | acaa1 and myo5b | -
Acyl Coenzyme A Oxidase | 7-hexadecenoyl-CoA + O2 -> H2O2 + trans,cis-hexadeca-2,7-dienoyl-CoA | peroxisome | 1.3.3.6 | acox1 or acox3 | 1047780, 8973539, 11135616
Enoyl Coenzyme A Hydratase | H2O + trans,cis-hexadeca-2,7-dienoyl-CoA -> (S)-3-hydroxy-7-hexadecenoyl-CoA | peroxisome | 4.2.1.17 | hadhab and eci2 and ehhadh and eci1 | 9920399, 10407780, 9568246, 7923814
3-Hydroxyacyl Coenzyme A Dehydrogenase | (S)-3-hydroxy-7-hexadecenoyl-CoA + NAD+ -> 3-oxo-7-hexadecenoyl-CoA + H+ + NADH | peroxisome | 1.1.1.35, 1.1.1.211 | acaa1 and ehhadh and hsd17b4 | 7923814, 8319713, 11427448, 9920399
Acetyl Coenzyme A C-Acyltransferase | 3-oxo-7-hexadecenoyl-CoA + CoA -> 5-tetradecenoyl-CoA + acetyl-CoA | peroxisome | 2.3.1.16 | acaa1 and myo5b | 7923814, 9920399, 9568246
Acyl Coenzyme A Oxidase | 5-tetradecenoyl-CoA + O2 -> H2O2 + trans,cis-myristo-2,5-dienoyl-CoA | peroxisome | 1.3.3.6 | acox1 or acox3 | 1047780, 8973539, 11135616
Enoyl Coenzyme A Hydratase | H2O + trans,cis-myristo-2,5-dienoyl-CoA -> cis-(3S)-hydroxytetradec-5-enoyl-CoA | peroxisome | 4.2.1.17 | hadhab and eci2 and ehhadh and eci1 | 9568246, 7923814, 9920399, 10407780
3-Hydroxyacyl Coenzyme A Dehydrogenase | cis-(3S)-hydroxytetradec-5-enoyl-CoA + NAD+ -> 3-oxomyrist-5-enoyl-CoA + H+ + NADH | peroxisome | 1.1.1.35, 1.1.1.211 | acaa1 and ehhadh and hsd17b4 | 8319713, 11427448, 9920399, 7923814
Acetyl Coenzyme A C-Acyltransferase | 3-oxomyrist-5-enoyl-CoA + CoA -> (3Z)-dodecenoyl-CoA + acetyl-CoA | peroxisome | 2.3.1.16 | acaa1 and myo5b | 9920399, 9568246, 7923814
HMR_3355 | (2E)-dodecenoyl-CoA <-> (3Z)-dodecenoyl-CoA | peroxisome | 5.3.3.8 | hadhab and eci2 and ehhadh and eci1 | 8486162
HMR_3364 | O2 + palmitoleoyl-CoA -> H2O2 + trans,cis-hexadeca-2,9-dienoyl-CoA | peroxisome | 1.3.3.6 | acox1 or acox3 | 1047780, 8973539, 11135616
HMR_3365 | H2O + trans,cis-hexadeca-2,9-dienoyl-CoA -> (S)-3-hydroxypalmitoleoyl-CoA | peroxisome | 4.2.1.17 | hadhab and eci2 and ehhadh and eci1 | 9920399, 10407780, 9568246, 7923814
HMR_3367 | (S)-3-hydroxypalmitoleoyl-CoA + NAD+ -> 3-oxopalmitoleoyl-CoA + H+ + NADH | peroxisome | 1.1.1.35, 1.1.1.211 | acaa1 and ehhadh and hsd17b4 | 7923814, 8319713, 11427448, 9920399
HMR_3368 | 3-oxopalmitoleoyl-CoA + CoA -> (7Z)-tetradecenoyl-CoA + acetyl-CoA | peroxisome | 2.3.1.16 | acaa1 and myo5b | 7923814, 9920399, 9568246
HMR_3369 | (7Z)-tetradecenoyl-CoA + O2 -> H2O2 + trans,cis-myristo-2,7-dienoyl-CoA | peroxisome | 1.3.3.6 | acox1 or acox3 | 1047780, 8973539, 11135616
HMR_3370 | H2O + trans,cis-myristo-2,7-dienoyl-CoA -> cis-(3S)-hydroxytetradec-7-enoyl-CoA | peroxisome | 4.2.1.17 | hadhab and eci2 and ehhadh and eci1 | 9568246, 7923814, 9920399, 10407780
HMR_3372 | cis-(3S)-hydroxytetradec-7-enoyl-CoA + NAD+ -> 3-oxomyrist-7-enoyl-CoA + H+ + NADH | peroxisome | 1.1.1.35, 1.1.1.211 | acaa1 and ehhadh and hsd17b4 | 8319713, 11427448, 9920399, 7923814
HMR_3373 | 3-oxomyrist-7-enoyl-CoA + CoA -> (5Z)-dodecenoyl-CoA + acetyl-CoA | peroxisome | 2.3.1.16 | acaa1 and myo5b | 9920399, 9568246, 7923814
HMR_3375 | (2E)-dodecenoyl-CoA <-> (5Z)-dodecenoyl-CoA | peroxisome | 5.3.3.8 | hadhab and eci2 and ehhadh and eci1 | -

Genes: acox1, acox3, hadhab, eci2, ehhadh, eci1, acaa1, hsd17b4, myo5b

Subsystem: Beta oxidation of unsaturated fatty acids (n-9) (peroxisomal)